A KEGG organism pathway
Organism: Nymphalis io (European peacock) (Eukaryotes > Animals > Insects > Lepidoptera)
The steps and any description are KEGG's general ones. This genome's genes are matched to them by orthology.
Only part of this genome's gene assignments is listed here.

[Interactions and regulation (reference wiring, genes placed by orthology)]
- Ras85D activates Pi3K92E/Pi3K21B.
- Pi3K92E/Pi3K21B activates Phosphatidylinositol-3,4,5-trisphosphate.
- Phosphatidylinositol-3,4,5-trisphosphate activates Akt.
- Akt activates rut group (rut, Ac3, Adcy8, Ac13E, 126774451 [ADCY2], 126780709 [ADCY5]).
- Akt inhibits foxo by phosphorylation.
- Akt activates TOR1/mTor/raptor by phosphorylation.
- Akt indirectly activates AMPKalpha/alc/126781434 [PRKAG].
- rut group activates 3',5'-Cyclic AMP.
- 3',5'-Cyclic AMP activates Pka-C1 group (Pka-C1, 126768172 [PKA], 126768174 [PKA], 126780523 [PKA]).
- Pka-C1 group inhibits foxo by phosphorylation.
- foxo induces expression of Sod2, Cat group (Cat, 126768417 [katE], 126772559 [katE], 126772560 [katE], 126772561 [katE], 126772563 [katE], 126772564 [katE]) and Atg5.
- AMPKalpha/alc/126781434 [PRKAG] inhibits TOR1/mTor/raptor.
- TOR1/mTor/raptor activates S6k by phosphorylation.
- foxo induces expression of Sod2 group (Sod2, Time, Sod1, 126770081 [SOD1], 126773888 [SOD1]) and Hsc70-4 group (Hsc70-4, l(2)efl, 126772802 [HSPA1_6_8], 126775529 [HSPA1_6_8], 126777858 [HSPA1_6_8], 126777867 [HSPA1_6_8], 126779967 [HSPA1_6_8], 126770540 [CRYAB], 126770559 [CRYAB], 126771473 [CRYAB], 126777923 [CRYAB], 126777925 [CRYAB], 126777926 [CRYAB], 126777927 [CRYAB], 126777928 [CRYAB], 126777929 [CRYAB], 126777930 [CRYAB], 126777931 [CRYAB]).
- TOR1/mTor/raptor inhibits Thor.
- Thor induces expression of Sod2 group and Hsc70-4 group.
- InR activates Pi3K92E.
- Pi3K92E activates Phosphatidylinositol-3,4,5-trisphosphate.
- S6k inhibits fkh.
- fkh induces expression of Sod2 and Cat group.
- Ras85D activates 126768274 [adenylate cyclase].
- 126768274 [adenylate cyclase] activates 3',5'-Cyclic AMP.

[Genes]
- Pi3K92E (126769953): phosphatidylinositol 4,5-bisphosphate 3-kinase catalytic subunit delta isoform [K00922; EC 2.7.1.153]
- 126768274: adenylate cyclase type 2-like isoform X1 [K01768; EC 4.6.1.1]
- Pi3K21B (126771312): LOW QUALITY PROTEIN: phosphatidylinositol 3-kinase regulatory subunit alpha [K02649]
- Hsc70-4 (126769125): heat shock 70 kDa protein cognate 4 [K03283]
- 126772802: heat shock protein 68-like [K03283]
- 126775529: heat shock protein 68-like [K03283]
- 126777858: major heat shock 70 kDa protein Ba-like isoform X1 [K03283]
- 126777867: heat shock protein 68-like [K03283]
- 126779967: heat shock protein 68-like [K03283]
- 126781586: ATP-dependent Clp protease ATP-binding subunit ClpB [K03695]
- 126768417: catalase-like [K03781; EC 1.11.1.6]
- 126772559: catalase-like [K03781; EC 1.11.1.6]
- 126772560: catalase-like [K03781; EC 1.11.1.6]
- 126772561: catalase-like [K03781; EC 1.11.1.6]
- 126772563: catalase-like [K03781; EC 1.11.1.6]
- 126772564: catalase-like [K03781; EC 1.11.1.6]
- Cat (126780786): catalase [K03781; EC 1.11.1.6]
- 126768172: cAMP-dependent protein kinase catalytic subunit 1-like [K04345; EC 2.7.11.11]
- 126768174: cAMP-dependent protein kinase catalytic subunit alpha-like [K04345; EC 2.7.11.11]
- Pka-C1 (126772374): cAMP-dependent protein kinase catalytic subunit 1 [K04345; EC 2.7.11.11]
- 126780523: cAMP-dependent protein kinase catalytic subunit alpha-like [K04345; EC 2.7.11.11]
- Akt (126769411): RAC serine/threonine-protein kinase [K04456; EC 2.7.11.1]
- InR (126775688): insulin receptor isoform X1 [K04527; EC 2.7.10.1]
- Sod2 (126772092): superoxide dismutase [Mn], mitochondrial [K04564; EC 1.15.1.1]
- 126770081: superoxide dismutase [Cu-Zn]-like [K04565; EC 1.15.1.1]
- Time (126770105): uncharacterized protein LOC126770105 isoform X1 [K04565; EC 1.15.1.1]
- Sod1 (126772428): superoxide dismutase [Cu-Zn] [K04565; EC 1.15.1.1]
- 126773888: uncharacterized protein LOC126773888 [K04565; EC 1.15.1.1]
- S6k (126769862): ribosomal protein S6 kinase beta-2 [K04688; EC 2.7.11.1]
- HDAC1 (126774401): histone deacetylase HDAC1 [K06067; EC 3.5.1.98]
- AMPKalpha (126775400): 5'-AMP-activated protein kinase catalytic subunit alpha-2 isoform X1 [K07198; EC 2.7.11.31]
- alc (126771163): 5'-AMP-activated protein kinase, regulatory beta subunit [K07199]
- 126781434: 5'-AMP-activated protein kinase, regulatory gamma subunit [K07200]
- TOR1 (126771716): serine/threonine-protein kinase Tor-like [K07203; EC 2.7.11.1]
- mTor (126771717): serine/threonine-protein kinase mTOR [K07203; EC 2.7.11.1]
- raptor (126770463): regulatory-associated protein of mTOR isoform X1 [K07204]
- Ras85D (126773303): GTPase HRas [K07827]
- fkh (126775996): forkhead box protein A2, hepatocyte nuclear factor 3-beta [K08035]
- rut (126770280): Ca(2+)/calmodulin-responsive adenylate cyclase isoform X1 [K08041; EC 4.6.1.1]
- 126774451: adenylate cyclase type 2-like isoform X1 [K08042; EC 4.6.1.1]
- Ac3 (126780236): adenylate cyclase type 3 [K08043; EC 4.6.1.1]
- 126780709: adenylate cyclase type 6 isoform X1 [K08045; EC 4.6.1.1]
- Adcy8 (126776308): adenylyl cyclase 78C [K08048; EC 4.6.1.1]
- Ac13E (126781819): adenylate cyclase type 9 [K08049; EC 4.6.1.1]
- Atg5 (126776012): autophagy protein 5 [K08339]
- foxo (126768936): forkhead box protein O3 [K09408]
- 126770540: protein lethal(2)essential for life-like [K09542]
- 126770559: protein lethal(2)essential for life-like [K09542]
- 126771473: alpha-crystallin B chain-like [K09542]
- l(2)efl (126774882): protein lethal(2)essential for life [K09542]
- 126777923: protein lethal(2)essential for life-like [K09542]
- 126777925: protein lethal(2)essential for life-like [K09542]
- 126777926: protein lethal(2)essential for life-like [K09542]
- 126777927: protein lethal(2)essential for life-like [K09542]
- 126777928: protein lethal(2)essential for life-like [K09542]
- 126777929: protein lethal(2)essential for life-like [K09542]
- 126777930: alpha-crystallin B chain-like [K09542]
- 126777931: protein lethal(2)essential for life-like [K09542]
- Thor (126771698): eukaryotic translation initiation factor 4E-binding protein [K18644]

This pathway is Longevity regulating pathway - multiple species - Nymphalis io (European peacock).
KEGG pathway niq04213
Class: Organismal Systems > Aging

Aging is a complex process of accumulation of molecular, cellular, and organ damage, leading to loss of function and increased vulnerability to disease and death. Despite the complexity of aging, recent work has shown that dietary restriction (DR) and genetic down-regulation of nutrient-sensing pathways, namely IIS (insulin/insulin-like growth factor signalling) and TOR (target-of- rapamycin) can substantially increase healthy life span of laboratory model organisms. These nutrient signaling pathways are conserved in various organisms. In worms, flies, and mammals, DR reduces signalling through IIS/TOR pathways, deactivating the PI3K/Akt/TOR intracellular signalling cascade and consequently activating the antiaging FOXO family transcription factor(s). In yeast, the effects of DR on life- span extension are associated with reduced activities of the TOR/Sch9 and Ras/PKA pathways and require the serine-threonine kinase Rim15 and transcription factors Gis1 and Msn2/4. These transcription factors (FOXO, DAF-16, Gis1, and Msn2/4) transactivate genes involved in resistance to oxidative stress, energy metabolism, DNA damage repair, glucose metabolism, autophagy and protection of proteins by chaperones.
